Glycerolipid metabolism - Sulfitobacter dubius
KEGG pathway sdub00561
Organism: Sulfitobacter dubius (Prokaryotes > Bacteria > Alphaproteobacteria > Sulfitobacter)
Genes are placed on KEGG's reference pathway by orthology. The organism may not use every step.
Only part of this genome's gene assignments is listed here.
Class: Metabolism > Lipid metabolism

Reactions
  sn-Glycerol 3-phosphate => 1-Acyl-sn-glycerol 3-phosphate. sn-Glycerol 3-phosphate + Acyl-CoA <=> 1-Acyl-sn-glycerol 3-phosphate + CoA (R00851, EC 2.3.1.15). Catalysed by glycerol-3-phosphate O-acyltransferase: R1T39_14870.
  1-Acyl-sn-glycerol 3-phosphate => Phosphatidate. Phosphatidate + CoA <=> 1-Acyl-sn-glycerol 3-phosphate + Acyl-CoA (R02241, EC 2.3.1.51). Catalysed by 1-acyl-sn-glycerol-3-phosphate acyltransferase: R1T39_14730.
  Glycerol => sn-Glycerol 3-phosphate. ATP + Glycerol <=> ADP + sn-Glycerol 3-phosphate (R00847, EC 2.7.1.30). Catalysed by glycerol kinase: glpK (R1T39_17600).
  Acyl phosphate + sn-Glycerol 3-phosphate => 1-Acyl-sn-glycerol 3-phosphate. Acyl phosphate + sn-Glycerol 3-phosphate <=> 1-Acyl-sn-glycerol 3-phosphate + Orthophosphate (R12241, EC 2.3.1.275). Catalysed by acyl phosphate:glycerol-3-phosphate acyltransferase: plsY (R1T39_08160).
  D-Glyceraldehyde <=> D-Glycerate. D-Glyceraldehyde + NAD+ + H2O <=> D-Glycerate + NADH + H+ (R01752, EC 1.2.1.3). Catalysed by aldehyde dehydrogenase (NAD+): R1T39_04330, R1T39_12460, R1T39_17790.
  Acyl-[acyl-carrier protein] => Acyl phosphate. Acyl-[acyl-carrier protein] + Orthophosphate <=> Acyl phosphate + Acyl-carrier protein (R12240, EC 2.3.1.274). Catalysed by phosphate acyltransferase: plsX (R1T39_02550).
